Starch and sucrose metabolism - Acinetobacter tandoii
KEGG pathway atn00500
Organism: Acinetobacter tandoii (Prokaryotes > Bacteria > other Gammaproteobacteria > Acinetobacter)
Derived from the reference map by orthology, which does not show that the pathway is active here.
Class: Metabolism > Carbohydrate metabolism

## Reactions
- D-Glucose 1-phosphate => UDP-glucose. UTP + D-Glucose 1-phosphate <=> Diphosphate + UDP-glucose (R00289, EC 2.7.7.9). Catalysed by UTP--glucose-1-phosphate uridylyltransferase: galU (FM020_15555).
- D-Glucose 1-phosphate <=> D-Glucose 6-phosphate (R08639, EC 5.4.2.2). Catalysed by phosphomannomutase / phosphoglucomutase: FM020_02600.
- D-Glucose 6-phosphate <=> D-Fructose 6-phosphate (R00771, EC 5.3.1.9). Catalysed by glucose-6-phosphate isomerase: FM020_15545.
